A KEGG organism pathway
Organism: Streptomyces alfalfae (Prokaryotes > Bacteria > Actinomycetota > Streptomyces)
The steps and any description are KEGG's general ones. This genome's genes are matched to them by orthology.

Reactions
2-Oxo-2,3-dihydrofuran-5-acetate => 3-Oxoadipate. 2-Oxo-2,3-dihydrofuran-5-acetate + H2O <=> 3-Oxoadipate (R02991, EC 3.1.1.24). Catalysed by 3-oxoadipate enol-lactonase: A7J05_01135; 3-oxoadipate enol-lactonase / 4-carboxymuconolactone decarboxylase: A7J05_07585.
Cyclohexane-1-carboxylate => trans-4-Hydroxycyclohexanecarboxylate. Cyclohexane-1-carboxylate + 2 Reduced ferredoxin + Oxygen + 2 H+ <=> trans-4-Hydroxycyclohexanecarboxylate + 2 Oxidized ferredoxin + H2O (R13327, EC 1.14.15.40). Catalysed by 3-phenylpropionate/trans-cinnamate dioxygenase ferredoxin reductase component: A7J05_24695, A7J05_26350.
2-Hydroxymuconate <=> gamma-Oxalocrotonate (R03966, EC 5.3.2.6). Catalysed by 4-oxalocrotonate tautomerase: A7J05_11120.
3-Oxoadipyl-CoA => Succinyl-CoA + Acetyl-CoA. Succinyl-CoA + Acetyl-CoA <=> CoA + 3-Oxoadipyl-CoA (R00829, EC 2.3.1.16). Catalysed by acetyl-CoA acyltransferase: A7J05_05490, A7J05_08885, A7J05_25225, A7J05_25330.
2-Carboxy-2,5-dihydro-5-oxofuran-2-acetate <=> 2-Oxo-2,3-dihydrofuran-5-acetate. 2-Carboxy-2,5-dihydro-5-oxofuran-2-acetate <=> 2-Oxo-2,3-dihydrofuran-5-acetate + CO2 (R03470, EC 4.1.1.44). Catalysed by 3-oxoadipate enol-lactonase / 4-carboxymuconolactone decarboxylase: A7J05_07585.
3-Hydroxypimeloyl-CoA => 3-Oxopimeloyl-CoA. 3-Hydroxypimeloyl-CoA + NAD+ <=> 3-Oxopimeloyl-CoA + NADH + H+ (R05305, EC 1.1.1.35). Catalysed by 3-hydroxyacyl-CoA dehydrogenase / enoyl-CoA hydratase / 3-hydroxybutyryl-CoA epimerase: A7J05_05270.
3-Oxopimeloyl-CoA => Glutaryl-CoA. 3-Oxopimeloyl-CoA + CoA <=> Glutaryl-CoA + Acetyl-CoA (R05586, EC 2.3.1.16). Catalysed by acetyl-CoA acyltransferase: A7J05_05490, A7J05_08885, A7J05_25225, A7J05_25330.
Glutaryl-CoA => Crotonoyl-CoA. Glutaryl-CoA + Electron-transferring flavoprotein <=> Crotonoyl-CoA + Reduced electron-transferring flavoprotein + CO2 (R02488, EC 1.3.8.6). Catalysed by glutaryl-CoA dehydrogenase: A7J05_28235.
Crotonoyl-CoA => (S)-3-Hydroxybutanoyl-CoA. (S)-3-Hydroxybutanoyl-CoA <=> Crotonoyl-CoA + H2O (R03026, EC 4.2.1.17). Catalysed by enoyl-CoA hydratase: A7J05_11550; 3-hydroxyacyl-CoA dehydrogenase / enoyl-CoA hydratase / 3-hydroxybutyryl-CoA epimerase: A7J05_05270.
(S)-3-Hydroxybutanoyl-CoA => Acetoacetyl-CoA. (S)-3-Hydroxybutanoyl-CoA + NADP+ <=> Acetoacetyl-CoA + NADPH + H+ (R01976, EC 1.1.1.157). Catalysed by 3-hydroxybutyryl-CoA dehydrogenase: A7J05_06510, A7J05_11920, A7J05_17700, A7J05_29110.
Acetoacetyl-CoA => Acetyl-CoA. 2 Acetyl-CoA <=> CoA + Acetoacetyl-CoA (R00238, EC 2.3.1.16, 2.3.1.9). Catalysed by acetyl-CoA C-acetyltransferase: A7J05_05490, A7J05_25225, A7J05_03635, A7J05_05275, A7J05_11850, A7J05_21315; acetyl-CoA acyltransferase: A7J05_05490, A7J05_08885, A7J05_25225, A7J05_25330.

Name of this pathway: Benzoate degradation - Streptomyces alfalfae
KEGG pathway ssia00362
Class: Metabolism > Xenobiotics biodegradation and metabolism
